Organism: Brachypodium distachyon
Source: MapMan bin assignment (PLAZA 5.0)

Genes assigned to this bin (16):
LOC100823258, LOC100824699, LOC100824851, LOC100825171, LOC100827796, LOC100830911, LOC100830976, LOC100831006, LOC100831518, LOC100831728, LOC100838192, LOC100839150, LOC100844899, LOC100845062, LOC100845685, LOC100846411

MapMan bin: Solute transport > channels > VIC superfamily > cyclic nucleotide-gated cation channel (CNGC)
Identifier: 24.3.2.4
Parent bin: Solute transport > channels > VIC superfamily
